Pathway: Pentose and glucuronate interconversions - Gloeobacter kilaueensis
KEGG pathway glj00040
Organism: Gloeobacter kilaueensis (Prokaryotes > Bacteria > Cyanobacteriota > Gloeobacter)
Genes are placed on KEGG's reference pathway by orthology. The organism may not use every step.
Class: Metabolism > Carbohydrate metabolism

Reactions
- UDP-glucose <=> UDP-glucuronate. UDP-glucose + H2O + 2 NAD+ <=> UDP-glucuronate + 2 NADH + 2 H+ (R00286, EC 1.1.1.22). Catalysed by UDPglucose 6-dehydrogenase: ugd (GKIL_2342).
- Xylitol <=> D-Xylulose. Xylitol + NAD+ <=> D-Xylulose + NADH + H+ (R01896, EC 1.1.1.14). Catalysed by L-iditol 2-dehydrogenase: gutB (GKIL_0043), gutB (GKIL_3538).
- D-Ribulose 5-phosphate <=> D-Xylulose 5-phosphate (R01529, EC 5.1.3.1). Catalysed by ribulose-phosphate 3-epimerase: rpe (GKIL_1322), rpe (GKIL_4240).
- D-Ribulose <=> D-Ribulose 5-phosphate. ATP + D-Ribulose <=> ADP + D-Ribulose 5-phosphate (R01526, EC 2.7.1.47). Catalysed by D-ribulokinase: GKIL_0729.
